RNA biosynthesis > transcriptional regulation > transcription factor (BBR/BPC)
Triticum dicoccoides, MapMan bin assignment (PLAZA 5.0)

Identifier: 15.5.32
Parent bin: RNA biosynthesis > transcriptional regulation

Genes assigned to this bin (4):
- LOC119285059 (protein Barley B recombinant)
- LOC119287983 (barley B recombinant-like protein D)
- LOC119291062 (protein Barley B recombinant-like)
- LOC119329045 (barley B recombinant-like protein D)
